One subsystem of EMBL GEMs Nautella italica CECT 7645, a genome-scale metabolic model of Nautella italica CECT 7645: 5 reactions and 4 genes.
The model file names no subsystems; reactions are grouped by the subsystem or pathway that their identifiers have in BiGG, VMH, KEGG or MetaCyc, so a group may be only a fragment of its pathway.

reaction | equation | compartment | EC | gene rule | PMID
Nicotinate-mononucleotide adenylyltransferase | ATP + Deamino-NAD+ + L-Glutamine + H2O => AMP + L-Glutamate + H+ + NAD+ + Diphosphate | cytosol | 6.3.5.1 | WP_008562713.1 | -
Nicotinamide ribonucleotide phosphohydrolase | H2O + NMN => Phosphate + N Ribosylnicotinamide C11H15N2O5 | cytosol | 3.1.3.5 | WP_008559152.1 or surE | -
Purine nucleoside phosphorylase | Phosphate + N Ribosylnicotinamide C11H15N2O5 <=> H+ + Nicotinamide + Alpha-D-Ribose 1-phosphate | cytosol | 2.4.2.1 | WP_008561578.1 | -
Nicotinate D-ribonucleotide synthase (ATP) | ATP + Nicotinate D-ribonucleoside => ADP + H+ + Nicotinate D-ribonucleotide | cytosol | 2.7.1.173 | WP_008559152.1 | -
5'-nucleotidase | H2O + Nicotinate D-ribonucleotide => Phosphate + Nicotinate D-ribonucleoside | cytosol | 3.1.3.5 | surE | -

Subsystem: NAD Metabolism